MapMan bin: Protein homeostasis > ubiquitin-proteasome system > membrane-associated protein degradation > ER-associated protein degradation (ERAD) > HRD1 E3 ubiquitin ligase complex > E2 ubiquitin-conjugating component Ubc7/13/14
Species: Citrus clementina
Database: MapMan bin assignment (PLAZA 5.0)
Identifier: 19.2.4.2.1.2
Parent bin: Protein homeostasis > ubiquitin-proteasome system > membrane-associated protein degradation > ER-associated protein degradation (ERAD) > HRD1 E3 ubiquitin ligase complex

Genes assigned to this bin (2):
- LOC18033622 (ubiquitin-conjugating enzyme E2 7)
- LOC18045380 (ubiquitin-conjugating enzyme E2 7)
